Organism: Saccharopolyspora spinosa. Proteins placed by automatic annotation (unreviewed entries).

Sub-pathway: 2-amino-4-hydroxy-6-hydroxymethyl-7,8-dihydropteridine diphosphate from 7,8-dihydroneopterin triphosphate
Step 3 of 4: dihydroneopterin aldolase (EC 4.1.2.25). Genes: A8926_1425 (A0A2N3XT38)
  7,8-dihydroneopterin = 6-hydroxymethyl-7,8-dihydropterin + glycolaldehyde [RHEA:10540]
Step 4 of 4: 2-amino-4-hydroxy-6-hydroxymethyldihydropteridine diphosphokinase (EC 2.7.6.3). Genes: A8926_1426 (A0A2N3XT86)
  6-hydroxymethyl-7,8-dihydropterin + ATP = (7,8-dihydropterin-6-yl)methyl diphosphate + AMP + H(+) [RHEA:11412]

Sub-pathway: 7,8-dihydrofolate from 2-amino-4-hydroxy-6-hydroxymethyl-7,8-dihydropteridine diphosphate and 4-aminobenzoate
Step 1 of 2: dihydropteroate synthase (EC 2.5.1.15). Genes: A8926_1424 (A0A2N3XT39), A8926_5033 (A0A2N3Y2E5)
  (7,8-dihydropterin-6-yl)methyl diphosphate + 4-aminobenzoate = 7,8-dihydropteroate + diphosphate [RHEA:19949]

Not placed at a step:
Other members. Genes: A8926_2067 (A0A2N3XV18)

Pathway: tetrahydrofolate biosynthesis (cofactor biosynthesis) in Saccharopolyspora spinosa.
